A KEGG organism pathway
Organism: Larus michahellis (yellow-legged gull) (Eukaryotes > Animals > Birds > other Neoaves)
Genes are placed on KEGG's reference pathway by orthology. The organism may not use every step.
Only part of this genome's gene assignments is listed here.

Reaction sequence 1:
1. C22970 => C22971. C22970 + H2O <=> C22971 + Hexadecanoic acid (R13398, EC 3.-.-.-). Catalysed by GPI inositol-deacylase: PGAP1 (141746218).
2. C22971 => C22963. C22971 + H2O <=> C22963 + Ethanolamine phosphate (R13399, EC 3.1.-.-). Catalysed by ethanolamine phosphate phosphodiesterase: MPPE1 (141739416).
3. C22963 => C22964. C22963 + H2O <=> C22964 + Unsaturated fatty acid (R13394, EC 3.1.1.-). Catalysed by post-GPI attachment to proteins factor 3: PGAP3 (141732838).
4. C22964 => C22965. C22964 + Stearoyl-CoA <=> C22965 + CoA (R13396, EC 2.3.1.-). Catalysed by post-GPI attachment to proteins factor 2: PGAP2 (141737465).

Reaction sequence 2 (genes listed for only part of it):
1. 1-Phosphatidyl-D-myo-inositol => (GlcNAc)1 (Ino-P)1. UDP-N-acetyl-D-glucosamine + 1-Phosphatidyl-D-myo-inositol <=> UDP + G00143 (R05916, EC 2.4.1.198). Catalysed by phosphatidylinositol N-acetylglucosaminyltransferase subunit A: PIGA (141750568); phosphatidylinositol N-acetylglucosaminyltransferase subunit H: PIGH (141742489); phosphatidylinositol N-acetylglucosaminyltransferase subunit C: PIGC (141747446); phosphatidylinositol N-acetylglucosaminyltransferase subunit Q: 141747597, PIGQ (141748022); phosphatidylinositol N-acetylglucosaminyltransferase subunit P: PIGP (141749052); dolichol phosphate-mannose biosynthesis regulatory protein: DPM2 (141751509); phosphatidylinositol N-acetylglucosaminyltransferase subunit Y: PIGY (141744194).
2. (GlcNAc)1 (Ino-P)1 => (GlcN)1 (Ino-P)1. G00143 + H2O <=> G00144 + Acetate (R05917, EC 3.5.1.89). Catalysed by N-acetylglucosaminylphosphatidylinositol deacetylase: PIGL (141746875).
3. (GlcN)1 (Ino-P)1 => (GlcN)1 (Ino(acyl)-P)1. Reaction R05918.
4. (GlcN)1 (Ino(acyl)-P)1 => (GlcN)1 (Ino(acyl)-P)1 (Man)1. Dolichyl phosphate D-mannose + G00145 <=> Dolichyl phosphate + G00146 (R05919, EC 2.4.1.-). Catalysed by GPI mannosyltransferase 1 subunit M: PIGM (141740768); GPI mannosyltransferase 1 subunit X: PIGX (141744882).
5. (GlcN)1 (Ino(acyl)-P)1 (Man)1 <=> (GlcN)1 (Ino(acyl)-P)1 (Man)2. G00146 + Dolichyl phosphate D-mannose <=> G13128 + Dolichyl phosphate (R12350, EC 2.4.1.-). Catalysed by GPI mannosyltransferase 2: PIGV (141733063).
6. (GlcN)1 (Ino(acyl)-P)1 (Man)2 <=> (GlcN)1 (Ino(acyl)-P)1 (Man)2 (EtN)1 (P)1. G13128 + Phosphatidylethanolamine <=> G00148 + 1,2-Diacyl-sn-glycerol (R12351, EC 2.7.-.-). Catalysed by GPI ethanolamine phosphate transferase 1: PIGN (141739250).
7. (GlcN)1 (Ino(acyl)-P)1 (Man)2 (EtN)1 (P)1 => (GlcN)1 (Ino(acyl)-P)1 (Man)3 (EtN)1 (P)1. Dolichyl phosphate D-mannose + G00148 <=> Dolichyl phosphate + G00149 (R05922, EC 2.4.1.-). Catalysed by GPI mannosyltransferase 3: PIGB (141748427).
8. (GlcN)1 (Ino(acyl)-P)1 (Man)3 (EtN)1 (P)1 => (GlcN)1 (Ino(acyl)-P)1 (Man)3 (EtN)2 (P)2. Phosphatidylethanolamine + G00149 <=> 1,2-Diacyl-sn-glycerol + G13044 (R08107, EC 2.7.-.-). Catalysed by GPI ethanolamine phosphate transferase 2/3 subunit F: PIGF (141740646).
9. (GlcN)1 (Ino(acyl)-P)1 (Man)3 (EtN)2 (P)2 => (GlcN)1 (Ino(acyl)-P)1 (Man)3 (EtN)3 (P)3. Phosphatidylethanolamine + G13044 <=> 1,2-Diacyl-sn-glycerol + G13152 (R12702, EC 2.7.-.-). Catalysed by GPI ethanolamine phosphate transferase 2/3 subunit F: PIGF; ethanolamine phosphate transferase 2 subunit G: PIGG (141735813).

Further reactions:
* Dolichyl phosphate D-mannose + (GlcN)1 (Ino(acyl)-P)1 (Man)3 (EtN)1 (P)1 => (GlcN)1 (Ino(acyl)-P)1 (Man)4 (EtN)1 (P)1. Dolichyl phosphate D-mannose + G00149 <=> Dolichyl phosphate + G00140 (R07129, EC 2.4.1.-). Catalysed by GPI mannosyltransferase 4: PIGZ (141745302).
* (GlcN)1 (Ino(acyl)-P)1 (Man)4 (EtN)1 (P)1 + Phosphatidylethanolamine => (GlcN)1 (Ino(acyl)-P)1 (Man)4 (EtN)2 (P)2. Phosphatidylethanolamine + G00140 <=> 1,2-Diacyl-sn-glycerol + G00141 (R05923, EC 2.7.-.-). Catalysed by GPI ethanolamine phosphate transferase 2/3 subunit F: PIGF.
* (GlcN)1 (Ino(acyl)-P)1 (Man)4 (EtN)2 (P)2 + Phosphatidylethanolamine => (GlcN)1 (Ino(acyl)-P)1 (Man)4 (EtN)3 (P)3. Phosphatidylethanolamine + G00141 <=> 1,2-Diacyl-sn-glycerol + G00151 (R05924, EC 2.7.-.-). Catalysed by GPI ethanolamine phosphate transferase 2/3 subunit F: PIGF; ethanolamine phosphate transferase 2 subunit G: PIGG.
* C22972 => Hexadecanoic acid + C22966. C22972 + H2O <=> C22966 + Hexadecanoic acid (R12687, EC 3.-.-.-). Catalysed by GPI inositol-deacylase: PGAP1.
* C22966 => C22967. C22966 + H2O <=> C22967 + Unsaturated fatty acid (R13395, EC 3.1.1.-). Catalysed by post-GPI attachment to proteins factor 3: PGAP3.
* (GlcN)1 (Man)3 (EtN)2 (P)2 (protein)1 (Ino-P)1 => (GalNAc)1 (GlcN)1 (Man)3 (EtN)2 (P)2 (protein)1 (Ino-P)1. UDP-N-acetyl-D-galactosamine + G13046 <=> UDP + G13350 (R13390). Catalysed by post-GPI attachment to proteins factor 4: PGAP4 (141736133).

Other genes on the map:
* GPAA1 (141739892): GPI-anchor transamidase subunit GAA1 [K05289]
* PIGK (141747400): GPI-anchor transamidase subunit K [K05290]
* PIGS (141746235): GPI-anchor transamidase subunit S [K05291]
* PIGT (141750137): GPI-anchor transamidase subunit T [K05292]
* PIGU (141750273): GPI-anchor transamidase subunit U [K05293]

The pathway described above: Glycosylphosphatidylinositol (GPI)-anchor biosynthesis - Larus michahellis (yellow-legged gull)
KEGG pathway lmic00563
Class: Metabolism > Glycan biosynthesis and metabolism

Modules complete in this genome:
* GPI-anchor remodeling (M00983)
